Organism: Allomeiothermus silvanus DSM 9946. Proteins placed by automatic annotation (unreviewed entries).

Sub-pathway: D-ribose 5-phosphate from D-ribulose 5-phosphate (non-oxidative stage)
Step 1 of 1: ribose-5-phosphate isomerase (EC 5.3.1.6). Genes: rpiA (Mesil_1813, D7BFY7)
  aldehydo-D-ribose 5-phosphate = D-ribulose 5-phosphate [RHEA:14657]

Sub-pathway: D-glyceraldehyde 3-phosphate and beta-D-fructose 6-phosphate from D-ribose 5-phosphate and D-xylulose 5-phosphate (non-oxidative stage)
Step 2 of 3: transaldolase (EC 2.2.1.2). Genes: tal (Mesil_2037, D7BH56)
  D-sedoheptulose 7-phosphate + D-glyceraldehyde 3-phosphate = D-erythrose 4-phosphate + beta-D-fructose 6-phosphate [RHEA:17053]

Sub-pathway: D-ribulose 5-phosphate from D-glucose 6-phosphate (oxidative stage)
Step 1 of 3: glucose-6-phosphate dehydrogenase (NADP(+)) (EC 1.1.1.49); glucose-6-phosphate dehydrogenase [NAD(P)(+)] (EC 1.1.1.363). Genes: zwf (Mesil_2480, D7BAV9), zwf (Mesil_3140, D7BEA9)
  D-glucose 6-phosphate + NADP(+) = 6-phospho-D-glucono-1,5-lactone + NADPH + H(+) [RHEA:15841]
Step 2 of 3: 6-phosphogluconolactonase (EC 3.1.1.31). Genes: pgl (Mesil_2481, D7BAW0)
  6-phospho-D-glucono-1,5-lactone + H2O = 6-phospho-D-gluconate + H(+) [RHEA:12556]

Pathway: pentose phosphate pathway (carbohydrate degradation) in Allomeiothermus silvanus DSM 9946.
